Organism: Cucumis sativus
Source: MapMan bin assignment (MapMan store resource 536)

Genes assigned to this bin (1):
- csav3_5g038560

MapMan bin: Protein biosynthesis > translation initiation > Pre-Initiation Complex (PIC) module > eIF3 mRNA-to-PIC binding complex > component eIF3m
Identifier: 17.3.1.3.13
Parent bin: Protein biosynthesis > translation initiation > Pre-Initiation Complex (PIC) module > eIF3 mRNA-to-PIC binding complex
